Pathway: One carbon pool by folate - Kiritimatiella glycovorans
KEGG pathway vbl00670
Organism: Kiritimatiella glycovorans (Prokaryotes > Bacteria > Kiritimatiellota > Kiritimatiella)
Genes are placed on KEGG's reference pathway by orthology. The organism may not use every step.
Class: Metabolism > Metabolism of cofactors and vitamins

C1-unit interconversion, prokaryotes (module M00140, complete in this genome)
1) Tetrahydrofolate <=> 5,10-Methylenetetrahydrofolate. 5,10-Methylenetetrahydrofolate + Glycine + H2O <=> Tetrahydrofolate + L-Serine (R00945, EC 2.1.2.1). Catalysed by glycine hydroxymethyltransferase: glyA (L21SP4_01852), glyA2 (L21SP4_00712).
2) 5,10-Methylenetetrahydrofolate <=> 5,10-Methenyltetrahydrofolate. 5,10-Methylenetetrahydrofolate + NADP+ <=> 5,10-Methenyltetrahydrofolate + NADPH (R01220, EC 1.5.1.5). Catalysed by methylenetetrahydrofolate dehydrogenase (NADP+) / methenyltetrahydrofolate cyclohydrolase / formyltetrahydrofolate synthetase: fhs (L21SP4_02432); methylenetetrahydrofolate dehydrogenase (NADP+) / methenyltetrahydrofolate cyclohydrolase: folD (L21SP4_01838).
3) 5,10-Methenyltetrahydrofolate <=> 10-Formyltetrahydrofolate. 5,10-Methenyltetrahydrofolate + H2O <=> 10-Formyltetrahydrofolate + H+ (R01655, EC 3.5.4.9). Catalysed by methylenetetrahydrofolate dehydrogenase (NADP+) / methenyltetrahydrofolate cyclohydrolase / formyltetrahydrofolate synthetase: fhs; methylenetetrahydrofolate dehydrogenase (NADP+) / methenyltetrahydrofolate cyclohydrolase: folD.
4) 10-Formyltetrahydrofolate <=> Tetrahydrofolate. Tetrahydrofolate + Formate + ATP <=> ADP + Orthophosphate + 10-Formyltetrahydrofolate (R00943, EC 6.3.4.3). Catalysed by methylenetetrahydrofolate dehydrogenase (NADP+) / methenyltetrahydrofolate cyclohydrolase / formyltetrahydrofolate synthetase: fhs.

Further reactions
  5-Methyltetrahydrofolate <=> Tetrahydrofolate. 5-Methyltetrahydrofolate + L-Homocysteine <=> Tetrahydrofolate + L-Methionine (R00946, EC 2.1.1.13). Catalysed by 5-methyltetrahydrofolate--homocysteine methyltransferase: yitJ_1 (L21SP4_00336), yitJ_2 (L21SP4_01894).
  Tetrahydrofolate <=> 5,10-Methylenetetrahydrofolate. [Protein]-S8-aminomethyldihydrolipoyllysine + Tetrahydrofolate <=> Dihydrolipoylprotein + 5,10-Methylenetetrahydrofolate + Ammonia (R04125, EC 2.1.2.10). Catalysed by glycine cleavage system T protein (aminomethyltransferase): gcvT (L21SP4_02017).
  5,10-Methylenetetrahydrofolate <=> Dihydrofolate. dUMP + 5,10-Methylenetetrahydrofolate <=> Dihydrofolate + dTMP (R02101, EC 2.1.1.45). Catalysed by thymidylate synthase: L21SP4_00830.
  5,10-Methylenetetrahydrofolate <=> Tetrahydrofolate. 5,10-Methylenetetrahydrofolate + dUMP + NADPH + H+ <=> Tetrahydrofolate + dTMP + NADP+ (R06613, EC 2.1.1.148). Catalysed by thymidylate synthase (FAD): thyX (L21SP4_00335).
  5,10-Methylenetetrahydrofolate => 5-Methyltetrahydrofolate. 5-Methyltetrahydrofolate + NAD+ <=> 5,10-Methylenetetrahydrofolate + NADH + H+ (R07168, EC 1.5.1.54). Catalysed by methylenetetrahydrofolate reductase (NADH): metF (L21SP4_02016), L21SP4_02431.
  5,10-Methenyltetrahydrofolate => Folinic acid. Folinic acid <=> 5,10-Methenyltetrahydrofolate + H2O (R02300, EC 2.1.2.10). Catalysed by glycine cleavage system T protein (aminomethyltransferase): gcvT.
  Folinic acid => 5,10-Methenyltetrahydrofolate. ATP + Folinic acid + H+ <=> ADP + Orthophosphate + 5,10-Methenyltetrahydrofolate (R02301, EC 6.3.3.2). Catalysed by 5-formyltetrahydrofolate cyclo-ligase: L21SP4_02469.
  5,10-Methenyltetrahydrofolate => Tetrahydrofolate. 5'-Phosphoribosylglycinamide + 5,10-Methenyltetrahydrofolate + H2O <=> 5'-Phosphoribosyl-N-formylglycinamide + Tetrahydrofolate (R04326, EC 2.1.2.2). Catalysed by phosphoribosylglycinamide formyltransferase 1: purN (L21SP4_02116).
  10-Formyltetrahydrofolate => Tetrahydrofolate. L-Methionyl-tRNA + 10-Formyltetrahydrofolate <=> Tetrahydrofolate + N-Formylmethionyl-tRNA (R03940, EC 2.1.2.9). Catalysed by methionyl-tRNA formyltransferase: fmt (L21SP4_00169).
  10-Formyltetrahydrofolate <=> Tetrahydrofolate. 10-Formyltetrahydrofolate + 5'-Phosphoribosylglycinamide <=> Tetrahydrofolate + 5'-Phosphoribosyl-N-formylglycinamide (R04325, EC 2.1.2.2). Catalysed by phosphoribosylglycinamide formyltransferase 1: purN.
  10-Formyltetrahydrofolate <=> Tetrahydrofolate. 10-Formyltetrahydrofolate + 1-(5'-Phosphoribosyl)-5-amino-4-imidazolecarboxamide <=> Tetrahydrofolate + 1-(5'-Phosphoribosyl)-5-formamido-4-imidazolecarboxamide (R04560, EC 2.1.2.3). Catalysed by phosphoribosylaminoimidazolecarboxamide formyltransferase / IMP cyclohydrolase: purH (L21SP4_01826).

Modules complete in this genome
  C1-unit interconversion, prokaryotes (M00140)
  C1-unit interconversion, eukaryotes (M00141)
  Glycine cleavage system (M00621)
